1,6-anhydro-N-acetylmuramate degradation in Vreelandella populi

Class: Amino-sugar metabolism. Proteins placed by automatic annotation (unreviewed entries).

Member: anhydro-N-acetylmuramic acid kinase (EC 2.7.1.170). Genes: anmK (ELY37_15245, A0A3S0WMC5)
  1,6-anhydro-N-acetyl-beta-muramate + ATP + H2O = N-acetyl-D-muramate 6-phosphate + ADP + H(+) [RHEA:24952]
